Protein modification > targeting peptide maturation > endomembrane system > signal peptidase (SPP)
Schrenkiella parvula, MapMan bin assignment (PLAZA 5.0)

Identifier: 18.11.1.4
Parent bin: Protein modification > targeting peptide maturation > endomembrane system

Genes assigned to this bin (6):
- Sp2g14090
- Sp7g31110
- Sp4g25200
- Sp1g00670
- Sp2g00960
- Sp1g04630
